Arginine and proline metabolism in Aeromonas bestiarum
Subsystem of Aeromonas_bestiarum_S6_bc6_testmultiplegenomes (TheMEMOLab/SalmonMicrobialGenomeAtlas_SMGA), a genome-scale metabolic model of Aeromonas bestiarum. It holds 20 reactions and 19 genes.

- 5-Deoxyadenosine + Water => 5-deoxyribose + Adenine in the cytosol. 5-deoxyadenosine nuclosidase, no gene assigned.
- N-acetyl-L-glutamate(2-) + ATP => N-acetyl-L-gamma-glutamyl phosphate(3-) + ADP in the cytosol. acetylglutamate kinase (EC 2.7.2.8), encoded by Aeromonas_bestiarum_S6_bc6__testmultiplegenomes.RAST.CDS.3047.
- L-arginine + Water => L-citrulline + Ammonium in the cytosol. Arginine deiminase, encoded by Aeromonas_bestiarum_S6_bc6__testmultiplegenomes.RAST.CDS.3413.
- L-arginine + proton => agmatinium(2+) + Carbon dioxide in the cytosol. arginine decarboxylase (EC 4.1.1.19), encoded by Aeromonas_bestiarum_S6_bc6__testmultiplegenomes.RAST.CDS.2035 or Aeromonas_bestiarum_S6_bc6__testmultiplegenomes.RAST.CDS.2034.
- L-arginine + Succinyl-CoA => Coenzyme A + proton + N2-Succinyl-L-arginine in the cytosol. Arginine succinyltransferase (EC 2.3.1.109), encoded by Aeromonas_bestiarum_S6_bc6__testmultiplegenomes.RAST.CDS.2453.
- 2 Water + 2 proton + N2-Succinyl-L-arginine => Carbon dioxide + 2 Ammonium + N2-Succinyl-L-ornithine in the cytosol. Succinylarginine dihydrolase (EC 3.5.3.23), encoded by Aeromonas_bestiarum_S6_bc6__testmultiplegenomes.RAST.CDS.243.
- 2-Oxoglutarate + N2-Succinyl-L-ornithine => L-glutamate + N2-Succinyl-L-glutamate 5-semialdehyde in the cytosol. Succinylornithine transaminase (EC 2.6.1.81), encoded by Aeromonas_bestiarum_S6_bc6__testmultiplegenomes.RAST.CDS.2454.
- ATP + L-glutamate => ADP + L-Glutamate 5-phosphate in the cytosol. glutamate 5-kinase (EC 2.7.2.11), encoded by Aeromonas_bestiarum_S6_bc6__testmultiplegenomes.RAST.CDS.4541.
- L-Glutamate 5-phosphate + proton + Nicotinamide adenine dinucleotide phosphate - reduced <=> L-Glutamate 5-semialdehyde + Nicotinamide adenine dinucleotide phosphate + hydrogenphosphate in the cytosol. Glutamate-5-semialdehyde dehydrogenase, reversible, encoded by Aeromonas_bestiarum_S6_bc6__testmultiplegenomes.RAST.CDS.4542.
- Water + Nicotinamide adenine dinucleotide + N2-Succinyl-L-glutamate 5-semialdehyde => 2 proton + Nicotinamide adenine dinucleotide - reduced + N2-Succinyl-L-glutamate in the cytosol. Succinylglutamic semialdehyde dehydrogenase (EC 1.2.1.71), encoded by Aeromonas_bestiarum_S6_bc6__testmultiplegenomes.RAST.CDS.2452.
- Water + N2-Succinyl-L-glutamate => L-glutamate + Succinate in the cytosol. Succinylglutamate desuccinylase (EC 3.5.1.96), encoded by Aeromonas_bestiarum_S6_bc6__testmultiplegenomes.RAST.CDS.548.
- ATP + Carbon dioxide + Ammonium <=> ADP + Carbamoyl phosphate + 2 proton in the cytosol. Carbamate kinase (EC 2.7.2.2), encoded by Aeromonas_bestiarum_S6_bc6__testmultiplegenomes.RAST.CDS.3412.
- creatinine + Water + proton <=> N-Methylhydantoin + Ammonium in the cytosol. Creatinine iminohydrolase, encoded by Aeromonas_bestiarum_S6_bc6__testmultiplegenomes.RAST.CDS.3610.
- 4-hydroxy-2-oxoglutarate(2-) <=> glyoxylate + Pyruvate in the cytosol. 2-dehydro-3-deoxy-phosphogluconate aldolase (EC 4.1.3.16, 4.1.3.42), encoded by (Aeromonas_bestiarum_S6_bc6__testmultiplegenomes.RAST.CDS.307 or Aeromonas_bestiarum_S6_bc6__testmultiplegenomes.RAST.CDS.3858) and (Aeromonas_bestiarum_S6_bc6__testmultiplegenomes.RAST.CDS.3858 or Aeromonas_bestiarum_S6_bc6__testmultiplegenomes.RAST.CDS.307).
- 5-Methylthioadenosine + Water => 5-Methylthio-D-ribose + Adenine in the cytosol. methylthioadenosine nucleosidase (EC 3.2.2.16, 3.2.2.9), encoded by Aeromonas_bestiarum_S6_bc6__testmultiplegenomes.RAST.CDS.1913 and Aeromonas_bestiarum_S6_bc6__testmultiplegenomes.RAST.CDS.1913.
- Nicotinamide adenine dinucleotide phosphate + L-proline <=> 1-Pyrroline-5-carboxylate + 2 proton + Nicotinamide adenine dinucleotide phosphate - reduced in the cytosol. L-ProlineNADP+ 5-oxidoreductase, encoded by Aeromonas_bestiarum_S6_bc6__testmultiplegenomes.RAST.CDS.4321.
- Nicotinamide adenine dinucleotide + L-proline => 1-Pyrroline-5-carboxylate + 2 proton + Nicotinamide adenine dinucleotide - reduced in the cytosol. L-ProlineNAD+ 5-Oxidoreductase (EC 1.5.1.2, 1.5.99.8), encoded by Aeromonas_bestiarum_S6_bc6__testmultiplegenomes.RAST.CDS.4321.
- Flavin adenine dinucleotide oxidized + L-proline => 1-Pyrroline-5-carboxylate + Flavin adenine dinucleotide reduced + proton in the cytosol. Proline Dehydrogenase (EC 1.5.-.-, 1.5.99.8), encoded by Aeromonas_bestiarum_S6_bc6__testmultiplegenomes.RAST.CDS.2845.
- Acetyl-CoA + Spermidine => N(1)-acetylspermidinium(2+) + Coenzyme A + proton in the cytosol. Spermidine acetyltransferase (EC 2.3.1.57), encoded by Aeromonas_bestiarum_S6_bc6__testmultiplegenomes.RAST.CDS.718.
- Acetyl-CoA + Spermidine => Coenzyme A + proton + N(8)-acetylspermidinium(2+) in the cytosol. Spermidine acetyltransferase (N8) (EC 2.3.1.57, 2.6.1.29), encoded by Aeromonas_bestiarum_S6_bc6__testmultiplegenomes.RAST.CDS.718.